A KEGG organism pathway
Organism: Pseudoduganella lutea (Prokaryotes > Bacteria > Betaproteobacteria > Pseudoduganella)
The steps and any description are KEGG's general ones. This genome's genes are matched to them by orthology.
Only part of this genome's gene assignments is listed here.

Reaction sequence 1
1) L-Serine => O-Acetyl-L-serine. L-Serine + Acetyl-CoA <=> O-Acetyl-L-serine + CoA (R00586, EC 2.3.1.30). Catalysed by serine O-acetyltransferase: cysE (EWM63_02350), EWM63_23475.
2) O-Acetyl-L-serine + Hydrogen sulfide => L-Cysteine. O-Acetyl-L-serine + Hydrogen sulfide <=> L-Cysteine + Acetate (R00897, EC 2.5.1.47). Catalysed by cysteine synthase: cysK (EWM63_15980).

Further reactions
Sulfate <=> Adenylyl sulfate. ATP + Sulfate <=> Diphosphate + Adenylyl sulfate (R00529, EC 2.7.7.4). Catalysed by sulfate adenylyltransferase subunit 2: cysD (EWM63_05340).
Thiosulfate => Sulfate. Thiosulfate + 5 H2O + 8 Ferricytochrome c <=> 2 Sulfate + 8 Ferrocytochrome c + 10 H+ (R10151). Catalysed by L-cysteine S-thiosulfotransferase: soxA (EWM63_14410); L-cysteine S-thiosulfotransferase: soxX (EWM63_14395); sulfane dehydrogenase subunit SoxC: soxC (EWM63_04600); sulfur-oxidizing protein SoxZ: soxZ (EWM63_14405).
Tetrathionate => Thiosulfate. Tetrathionate + 2 e- <=> 2 Thiosulfate (R10150). Catalysed by tetrathionate reductase subunit B: EWM63_06840.
Alkanesulfonate => Sulfite. Alkanesulfonate + Reduced FMN + Oxygen <=> Aldehyde + FMN + Sulfite + H2O (R07210, EC 1.14.14.5). Catalysed by alkanesulfonate monooxygenase: ssuD (EWM63_23530).
Methanesulfonic acid => Sulfite. Methanesulfonic acid + Reduced FMN + Oxygen <=> FMN + Sulfite + H2O + Formaldehyde (R10206, EC 1.14.14.34, 1.14.14.5). Catalysed by alkanesulfonate monooxygenase: ssuD.

Other genes on the map
cysT (EWM63_18705): sulfate/thiosulfate transport system permease protein [K02046]
EWM63_18690: sulfate ABC transporter substrate-binding protein [K23163]

Name of this pathway: Sulfur metabolism - Pseudoduganella lutea
KEGG pathway plue00920
Class: Metabolism > Energy metabolism

Modules complete in this genome
Cysteine biosynthesis, serine => cysteine (M00021)
